# Nutrient uptake > sulfur assimilation > sulfite detoxification

Organism: Durio zibethinus
Source: MapMan bin assignment (PLAZA 5.0)

Nutrient uptake > sulfur assimilation > sulfite detoxification > sulfite oxidase (2):
- Duzib187G0941
- Duzib147G0655

Identifier: 25.2.2
Parent bin: Nutrient uptake > sulfur assimilation
Child terms with annotated genes: Nutrient uptake > sulfur assimilation > sulfite detoxification > sulfite oxidase (2)
